WARS1: predicted functional interactions
Reactome functional interaction network. Organism: Homo sapiens.

WARS1 has a predicted functional interaction (classifier score) with AARS1 (0.93), DARS1 (0.91), EIF4G1 (0.89), HARS1 (0.96), SARS1 (0.97).